Organism: Oryza sativa Japonica Group
Source: PlantRegMap (part 2 of 3)
Method: promoter motif matches that lie in conserved elements or pass the FunTFBS conservation filter

Targets with a motif in a conserved element, continued:
LOC_Os01g08760, LOC_Os01g08790, LOC_Os01g08960, LOC_Os01g08970, LOC_Os01g09246, LOC_Os01g09310, LOC_Os01g09460, LOC_Os01g09500, LOC_Os01g09510, LOC_Os01g09750, LOC_Os01g10010, LOC_Os01g10240, LOC_Os01g10320, LOC_Os01g10350, LOC_Os01g10460, LOC_Os01g10490, LOC_Os01g10520, LOC_Os01g10760, LOC_Os01g10880, LOC_Os01g11260, LOC_Os01g11580, LOC_Os01g11600, LOC_Os01g12140, LOC_Os01g12270, LOC_Os01g12460,
LOC_Os01g12464, LOC_Os01g12470, LOC_Os01g12480, LOC_Os01g12560, LOC_Os01g12690, LOC_Os01g12710, LOC_Os01g12800, LOC_Os01g12940, LOC_Os01g13080, LOC_Os01g13150, LOC_Os01g13460, LOC_Os01g13570, LOC_Os01g13680, LOC_Os01g13720, LOC_Os01g13730, LOC_Os01g14070, LOC_Os01g14110, LOC_Os01g14130, LOC_Os01g14410, LOC_Os01g14440, LOC_Os01g14926, LOC_Os01g14932, LOC_Os01g14960, LOC_Os01g15020, LOC_Os01g15260,
LOC_Os01g15410, LOC_Os01g16100, LOC_Os01g16230, LOC_Os01g16310, LOC_Os01g16340, LOC_Os01g16470, LOC_Os01g16510, LOC_Os01g16550, LOC_Os01g16640, LOC_Os01g16900, LOC_Os01g16930, LOC_Os01g16970, LOC_Os01g17000, LOC_Os01g17010, LOC_Os01g17030, LOC_Os01g17040, LOC_Os01g17150, LOC_Os01g18060, LOC_Os01g18070, LOC_Os01g18450, LOC_Os01g18790, LOC_Os01g18880, LOC_Os01g19390, LOC_Os01g19470, LOC_Os01g19820,
LOC_Os01g20800, LOC_Os01g20860, LOC_Os01g21410, LOC_Os01g21590, LOC_Os01g21880, LOC_Os01g21940, LOC_Os01g21990, LOC_Os01g22490, LOC_Os01g22500, LOC_Os01g22810, LOC_Os01g24590, LOC_Os01g26100, LOC_Os01g27050, LOC_Os01g28980, LOC_Os01g29150, LOC_Os01g29488, LOC_Os01g29760, LOC_Os01g29790, LOC_Os01g29804, LOC_Os01g31950, LOC_Os01g32140, LOC_Os01g32630, LOC_Os01g32710, LOC_Os01g32964, LOC_Os01g33050,
LOC_Os01g34260, LOC_Os01g34330, LOC_Os01g34390, LOC_Os01g34620, LOC_Os01g35840, LOC_Os01g36390, LOC_Os01g36600, LOC_Os01g36610, LOC_Os01g36690, LOC_Os01g36840, LOC_Os01g36940, LOC_Os01g37030, LOC_Os01g37800, LOC_Os01g37850, LOC_Os01g37920, LOC_Os01g38030, LOC_Os01g38510, LOC_Os01g38660, LOC_Os01g38680, LOC_Os01g39134, LOC_Os01g39870, LOC_Os01g40050, LOC_Os01g40400, LOC_Os01g40640, LOC_Os01g40650,
LOC_Os01g40670, LOC_Os01g40980, LOC_Os01g42040, LOC_Os01g42140, LOC_Os01g42370, LOC_Os01g42470, LOC_Os01g42490, LOC_Os01g42510, LOC_Os01g42960, LOC_Os01g42990, LOC_Os01g43170, LOC_Os01g43260, LOC_Os01g43390, LOC_Os01g43510, LOC_Os01g43540, LOC_Os01g43630, LOC_Os01g44250, LOC_Os01g44390, LOC_Os01g45160, LOC_Os01g45200, LOC_Os01g45350, LOC_Os01g45390, LOC_Os01g45450, LOC_Os01g45630, LOC_Os01g45780,
LOC_Os01g46090, LOC_Os01g46270, LOC_Os01g46380, LOC_Os01g46860, LOC_Os01g47100, LOC_Os01g47270, LOC_Os01g47360, LOC_Os01g47630, LOC_Os01g47780, LOC_Os01g48140, LOC_Os01g48190, LOC_Os01g48220, LOC_Os01g48280, LOC_Os01g48370, LOC_Os01g48380, LOC_Os01g48810, LOC_Os01g48990, LOC_Os01g49010, LOC_Os01g49290, LOC_Os01g49310, LOC_Os01g49330, LOC_Os01g49340, LOC_Os01g49440, LOC_Os01g49490, LOC_Os01g49940,
LOC_Os01g50032, LOC_Os01g50120, LOC_Os01g51010, LOC_Os01g51170, LOC_Os01g51230, LOC_Os01g51290, LOC_Os01g51320, LOC_Os01g51620, LOC_Os01g51634, LOC_Os01g52250, LOC_Os01g52260, LOC_Os01g52390, LOC_Os01g52410, LOC_Os01g52880, LOC_Os01g52890, LOC_Os01g53060, LOC_Os01g53070, LOC_Os01g53190, LOC_Os01g53230, LOC_Os01g53240, LOC_Os01g53460, LOC_Os01g53500, LOC_Os01g53610, LOC_Os01g53810, LOC_Os01g53940,
LOC_Os01g54210, LOC_Os01g54230, LOC_Os01g54300, LOC_Os01g54340, LOC_Os01g54380, LOC_Os01g54390, LOC_Os01g54600, LOC_Os01g54870, LOC_Os01g54880, LOC_Os01g54890, LOC_Os01g54900, LOC_Os01g54910, LOC_Os01g54960, LOC_Os01g54990, LOC_Os01g55020, LOC_Os01g55090, LOC_Os01g55220, LOC_Os01g55290, LOC_Os01g55320, LOC_Os01g55900, LOC_Os01g55960, LOC_Os01g55974, LOC_Os01g56130, LOC_Os01g56400, LOC_Os01g56420,
LOC_Os01g56630, LOC_Os01g56640, LOC_Os01g56670, LOC_Os01g56680, LOC_Os01g56870, LOC_Os01g56969, LOC_Os01g56990, LOC_Os01g57294, LOC_Os01g57324, LOC_Os01g57370, LOC_Os01g57450, LOC_Os01g57580, LOC_Os01g57620, LOC_Os01g57630, LOC_Os01g57650, LOC_Os01g57660, LOC_Os01g57900, LOC_Os01g57910, LOC_Os01g58080, LOC_Os01g58230, LOC_Os01g58500, LOC_Os01g58510, LOC_Os01g58630, LOC_Os01g58650, LOC_Os01g58670,
LOC_Os01g58750, LOC_Os01g58754, LOC_Os01g58870, LOC_Os01g59060, LOC_Os01g59070, LOC_Os01g59320, LOC_Os01g59340, LOC_Os01g59510, LOC_Os01g59930, LOC_Os01g59990, LOC_Os01g60050, LOC_Os01g60180, LOC_Os01g60190, LOC_Os01g60660, LOC_Os01g61044, LOC_Os01g61210, LOC_Os01g61320, LOC_Os01g61470, LOC_Os01g61630, LOC_Os01g61680, LOC_Os01g61700, LOC_Os01g61814, LOC_Os01g61830, LOC_Os01g62040, LOC_Os01g62210,
LOC_Os01g62620, LOC_Os01g62630, LOC_Os01g62670, LOC_Os01g63060, LOC_Os01g63160, LOC_Os01g63720, LOC_Os01g63910, LOC_Os01g63950, LOC_Os01g64480, LOC_Os01g64590, LOC_Os01g64680, LOC_Os01g64690, LOC_Os01g64720, LOC_Os01g64880, LOC_Os01g64920, LOC_Os01g65110, LOC_Os01g65260, LOC_Os01g65320, LOC_Os01g65330, LOC_Os01g65600, LOC_Os01g65610, LOC_Os01g65940, LOC_Os01g66020, LOC_Os01g66130, LOC_Os01g66200,
LOC_Os01g66230, LOC_Os01g66240, LOC_Os01g66560, LOC_Os01g66870, LOC_Os01g67134, LOC_Os01g67210, LOC_Os01g67600, LOC_Os01g67720, LOC_Os01g67750, LOC_Os01g67980, LOC_Os01g68440, LOC_Os01g68545, LOC_Os01g68710, LOC_Os01g68800, LOC_Os01g68960, LOC_Os01g69020, LOC_Os01g69060, LOC_Os01g69120, LOC_Os01g69210, LOC_Os01g69890, LOC_Os01g69980, LOC_Os01g70170, LOC_Os01g70330, LOC_Os01g70430, LOC_Os01g70470,
LOC_Os01g70990, LOC_Os01g71180, LOC_Os01g71980, LOC_Os01g72090, LOC_Os01g72220, LOC_Os01g72690, LOC_Os01g72700, LOC_Os01g72890, LOC_Os01g72980, LOC_Os01g73110, LOC_Os01g73230, LOC_Os01g73234, LOC_Os01g73550, LOC_Os01g73590, LOC_Os01g73680, LOC_Os01g73750, LOC_Os01g73810, LOC_Os01g73950, LOC_Os01g74120, LOC_Os01g74170, LOC_Os01g74610, LOC_Os02g01200, LOC_Os02g01230, LOC_Os02g01380, LOC_Os02g01760,
LOC_Os02g01920, LOC_Os02g01930, LOC_Os02g01970, LOC_Os02g02100, LOC_Os02g02110, LOC_Os02g02290, LOC_Os02g02330, LOC_Os02g02350, LOC_Os02g02360, LOC_Os02g02570, LOC_Os02g02950, LOC_Os02g03000, LOC_Os02g03090, LOC_Os02g03140, LOC_Os02g03190, LOC_Os02g03230, LOC_Os02g03250, LOC_Os02g03310, LOC_Os02g03410, LOC_Os02g03420, LOC_Os02g03575, LOC_Os02g03580, LOC_Os02g03620, LOC_Os02g03690, LOC_Os02g03820,
LOC_Os02g03880, LOC_Os02g03910, LOC_Os02g03930, LOC_Os02g04240, LOC_Os02g04260, LOC_Os02g04270, LOC_Os02g04460, LOC_Os02g04550, LOC_Os02g04970, LOC_Os02g05050, LOC_Os02g05310, LOC_Os02g05520, LOC_Os02g05720, LOC_Os02g06300, LOC_Os02g06340, LOC_Os02g06400, LOC_Os02g06510, LOC_Os02g06560, LOC_Os02g06605, LOC_Os02g06880, LOC_Os02g07060, LOC_Os02g07240, LOC_Os02g07350, LOC_Os02g07420, LOC_Os02g07450,
LOC_Os02g07630, LOC_Os02g07730, LOC_Os02g07740, LOC_Os02g07770, LOC_Os02g07840, LOC_Os02g07850, LOC_Os02g08180, LOC_Os02g08190, LOC_Os02g08350, LOC_Os02g08400, LOC_Os02g09150, LOC_Os02g09500, LOC_Os02g09530, LOC_Os02g09540, LOC_Os02g09660, LOC_Os02g09750, LOC_Os02g09800, LOC_Os02g09890, LOC_Os02g10370, LOC_Os02g10380, LOC_Os02g10490, LOC_Os02g10540, LOC_Os02g10550, LOC_Os02g10930, LOC_Os02g11020,
LOC_Os02g11030, LOC_Os02g11850, LOC_Os02g11940, LOC_Os02g11950, LOC_Os02g12290, LOC_Os02g12600, LOC_Os02g12850, LOC_Os02g13020, LOC_Os02g13290, LOC_Os02g13330, LOC_Os02g13360, LOC_Os02g13630, LOC_Os02g13770, LOC_Os02g13860, LOC_Os02g13900, LOC_Os02g14580, LOC_Os02g14710, LOC_Os02g14790, LOC_Os02g14860, LOC_Os02g14929, LOC_Os02g15200, LOC_Os02g15310, LOC_Os02g15760, LOC_Os02g15850, LOC_Os02g16500,
LOC_Os02g16560, LOC_Os02g16600, LOC_Os02g16790, LOC_Os02g17030, LOC_Os02g17250, LOC_Os02g17850, LOC_Os02g17990, LOC_Os02g18620, LOC_Os02g18650, LOC_Os02g18920, LOC_Os02g19140, LOC_Os02g19170, LOC_Os02g19430, LOC_Os02g19850, LOC_Os02g20970, LOC_Os02g21090, LOC_Os02g24330, LOC_Os02g24420, LOC_Os02g24720, LOC_Os02g24740, LOC_Os02g25020, LOC_Os02g25080, LOC_Os02g25580, LOC_Os02g25630, LOC_Os02g25700,
LOC_Os02g26404, LOC_Os02g26900, LOC_Os02g27100, LOC_Os02g27600, LOC_Os02g27769, LOC_Os02g27790, LOC_Os02g27800, LOC_Os02g28040, LOC_Os02g28460, LOC_Os02g28465, LOC_Os02g28810, LOC_Os02g29060, LOC_Os02g29400, LOC_Os02g30050, LOC_Os02g30460, LOC_Os02g30600, LOC_Os02g31140, LOC_Os02g31980, LOC_Os02g32040, LOC_Os02g32060, LOC_Os02g32465, LOC_Os02g32540, LOC_Os02g32930, LOC_Os02g33090, LOC_Os02g33140,
LOC_Os02g33460, LOC_Os02g33720, LOC_Os02g33790, LOC_Os02g33850, LOC_Os02g33860, LOC_Os02g34350, LOC_Os02g34570, LOC_Os02g34730, LOC_Os02g35060, LOC_Os02g35110, LOC_Os02g35160, LOC_Os02g35170, LOC_Os02g35220, LOC_Os02g35240, LOC_Os02g35530, LOC_Os02g35590, LOC_Os02g35610, LOC_Os02g35630, LOC_Os02g35650, LOC_Os02g35880, LOC_Os02g35890, LOC_Os02g35950, LOC_Os02g36000, LOC_Os02g36360, LOC_Os02g36530,
LOC_Os02g36540, LOC_Os02g36820, LOC_Os02g36860, LOC_Os02g37000, LOC_Os02g37010, LOC_Os02g37050, LOC_Os02g37610, LOC_Os02g37850, LOC_Os02g37862, LOC_Os02g37880, LOC_Os02g38170, LOC_Os02g38340, LOC_Os02g38480, LOC_Os02g38930, LOC_Os02g39060, LOC_Os02g39140, LOC_Os02g39155, LOC_Os02g39170, LOC_Os02g39180, LOC_Os02g39320, LOC_Os02g39330, LOC_Os02g39350, LOC_Os02g39600, LOC_Os02g39730, LOC_Os02g39740,
LOC_Os02g39750, LOC_Os02g40410, LOC_Os02g40420, LOC_Os02g40450, LOC_Os02g40730, LOC_Os02g41450, LOC_Os02g41480, LOC_Os02g41630, LOC_Os02g41780, LOC_Os02g42134, LOC_Os02g42200, LOC_Os02g42210, LOC_Os02g42314, LOC_Os02g42470, LOC_Os02g43010, LOC_Os02g43020, LOC_Os02g43220, LOC_Os02g43380, LOC_Os02g43480, LOC_Os02g43490, LOC_Os02g43600, LOC_Os02g43810, LOC_Os02g43830, LOC_Os02g43870, LOC_Os02g43960,
LOC_Os02g44100, LOC_Os02g44200, LOC_Os02g44470, LOC_Os02g44690, LOC_Os02g44900, LOC_Os02g45090, LOC_Os02g45470, LOC_Os02g45810, LOC_Os02g45920, LOC_Os02g46120, LOC_Os02g46170, LOC_Os02g46320, LOC_Os02g46350, LOC_Os02g46710, LOC_Os02g46720, LOC_Os02g47040, LOC_Os02g47140, LOC_Os02g47330, LOC_Os02g47470, LOC_Os02g47570, LOC_Os02g47650, LOC_Os02g47670, LOC_Os02g47770, LOC_Os02g47790, LOC_Os02g47830,
LOC_Os02g48122, LOC_Os02g48130, LOC_Os02g48280, LOC_Os02g48340, LOC_Os02g48360, LOC_Os02g48470, LOC_Os02g48650, LOC_Os02g48660, LOC_Os02g48670, LOC_Os02g48680, LOC_Os02g48690, LOC_Os02g48790, LOC_Os02g48850, LOC_Os02g48860, LOC_Os02g49280, LOC_Os02g49326, LOC_Os02g49332, LOC_Os02g49360, LOC_Os02g49460, LOC_Os02g49610, LOC_Os02g49620, LOC_Os02g49630, LOC_Os02g49650, LOC_Os02g49660, LOC_Os02g49790,
LOC_Os02g49810, LOC_Os02g49960, LOC_Os02g49992, LOC_Os02g50060, LOC_Os02g50210, LOC_Os02g50290, LOC_Os02g50360, LOC_Os02g50370, LOC_Os02g50570, LOC_Os02g50620, LOC_Os02g50760, LOC_Os02g51050, LOC_Os02g51100, LOC_Os02g51280, LOC_Os02g51470, LOC_Os02g51540, LOC_Os02g51700, LOC_Os02g51710, LOC_Os02g51740, LOC_Os02g52305, LOC_Os02g52380, LOC_Os02g52610, LOC_Os02g52640, LOC_Os02g52720, LOC_Os02g52770,
LOC_Os02g52820, LOC_Os02g52880, LOC_Os02g52900, LOC_Os02g53230, LOC_Os02g53340, LOC_Os02g53620, LOC_Os02g53880, LOC_Os02g53950, LOC_Os02g54500, LOC_Os02g54690, LOC_Os02g54710, LOC_Os02g54780, LOC_Os02g55140, LOC_Os02g55170, LOC_Os02g55250, LOC_Os02g55270, LOC_Os02g55570, LOC_Os02g55729, LOC_Os02g55790, LOC_Os02g55910, LOC_Os02g55940, LOC_Os02g55950, LOC_Os02g56014, LOC_Os02g56020, LOC_Os02g56110,
LOC_Os02g56160, LOC_Os02g56190, LOC_Os02g56200, LOC_Os02g56210, LOC_Os02g56219, LOC_Os02g56565, LOC_Os02g56690, LOC_Os02g56740, LOC_Os02g56760, LOC_Os02g56910, LOC_Os02g56950, LOC_Os02g56960, LOC_Os02g57020, LOC_Os02g57030, LOC_Os02g57050, LOC_Os02g57170, LOC_Os02g57180, LOC_Os02g57220, LOC_Os02g57410, LOC_Os02g57470, LOC_Os02g57510, LOC_Os02g57580, LOC_Os02g57830, LOC_Os02g57840, LOC_Os02g57980,
LOC_Os02g57990, LOC_Os02g58010, LOC_Os02g58090, LOC_Os02g58300, LOC_Os02g58410, LOC_Os02g58530, LOC_Os02g58580, LOC_Os02g58590, LOC_Os03g01330, LOC_Os03g01530, LOC_Os03g01770, LOC_Os03g01830, LOC_Os03g01960, LOC_Os03g02310, LOC_Os03g02390, LOC_Os03g02400, LOC_Os03g02410, LOC_Os03g02480, LOC_Os03g02540, LOC_Os03g02544, LOC_Os03g02890, LOC_Os03g02970, LOC_Os03g03020, LOC_Os03g03110, LOC_Os03g03570,
LOC_Os03g03610, LOC_Os03g03700, LOC_Os03g03710, LOC_Os03g03730, LOC_Os03g03820, LOC_Os03g03870, LOC_Os03g03910, LOC_Os03g03930, LOC_Os03g03949, LOC_Os03g04040, LOC_Os03g04260, LOC_Os03g04300, LOC_Os03g04420, LOC_Os03g04560, LOC_Os03g04590, LOC_Os03g04750, LOC_Os03g04990, LOC_Os03g05020, LOC_Os03g05160, LOC_Os03g05450, LOC_Os03g05460, LOC_Os03g05520, LOC_Os03g05630, LOC_Os03g05680, LOC_Os03g05710,
LOC_Os03g05820, LOC_Os03g06060, LOC_Os03g06200, LOC_Os03g06210, LOC_Os03g06340, LOC_Os03g06810, LOC_Os03g06900, LOC_Os03g07234, LOC_Os03g07330, LOC_Os03g07340, LOC_Os03g07350, LOC_Os03g07370, LOC_Os03g07540, LOC_Os03g07700, LOC_Os03g07800, LOC_Os03g07910, LOC_Os03g08030, LOC_Os03g08090, LOC_Os03g08250, LOC_Os03g08360, LOC_Os03g08410, LOC_Os03g08450, LOC_Os03g08690, LOC_Os03g08730, LOC_Os03g08800,
LOC_Os03g08820, LOC_Os03g08940, LOC_Os03g09110, LOC_Os03g09150, LOC_Os03g09310, LOC_Os03g09920, LOC_Os03g10060, LOC_Os03g10200, LOC_Os03g10220, LOC_Os03g10224, LOC_Os03g10260, LOC_Os03g10360, LOC_Os03g10410, LOC_Os03g10420, LOC_Os03g10460, LOC_Os03g10590, LOC_Os03g10770, LOC_Os03g10780, LOC_Os03g10820, LOC_Os03g10860, LOC_Os03g11130, LOC_Os03g11140, LOC_Os03g11220, LOC_Os03g11450, LOC_Os03g11660,
LOC_Os03g11690, LOC_Os03g11770, LOC_Os03g11890, LOC_Os03g11960, LOC_Os03g12238, LOC_Os03g12300, LOC_Os03g12390, LOC_Os03g13190, LOC_Os03g13230, LOC_Os03g13480, LOC_Os03g13490, LOC_Os03g13600, LOC_Os03g13750, LOC_Os03g13760, LOC_Os03g13930, LOC_Os03g14020, LOC_Os03g14260, LOC_Os03g14400, LOC_Os03g14410, LOC_Os03g14530, LOC_Os03g14710, LOC_Os03g14840, LOC_Os03g14915, LOC_Os03g15010, LOC_Os03g15180,
LOC_Os03g15290, LOC_Os03g15560, LOC_Os03g15680, LOC_Os03g15810, LOC_Os03g15900, LOC_Os03g16090, LOC_Os03g16110, LOC_Os03g16460, LOC_Os03g16700, LOC_Os03g16850, LOC_Os03g17070, LOC_Os03g17084, LOC_Os03g17520, LOC_Os03g17610, LOC_Os03g17660, LOC_Os03g17920, LOC_Os03g18000, LOC_Os03g18180, LOC_Os03g18370, LOC_Os03g18410, LOC_Os03g18470, LOC_Os03g18500, LOC_Os03g18520, LOC_Os03g18570, LOC_Os03g18630,
LOC_Os03g18640, LOC_Os03g18729, LOC_Os03g18840, LOC_Os03g18960, LOC_Os03g18980, LOC_Os03g19020, LOC_Os03g19030, LOC_Os03g19040, LOC_Os03g19120, LOC_Os03g19275, LOC_Os03g19375, LOC_Os03g19400, LOC_Os03g19500, LOC_Os03g19570, LOC_Os03g19690, LOC_Os03g20190, LOC_Os03g20320, LOC_Os03g20560, LOC_Os03g20590, LOC_Os03g20690, LOC_Os03g20750, LOC_Os03g21020, LOC_Os03g21260, LOC_Os03g21419, LOC_Os03g21480,
LOC_Os03g21530, LOC_Os03g21620, LOC_Os03g21710, LOC_Os03g21800, LOC_Os03g21900, LOC_Os03g21940, LOC_Os03g22060, LOC_Os03g22070, LOC_Os03g22250, LOC_Os03g22320, LOC_Os03g22330, LOC_Os03g22340, LOC_Os03g22450, LOC_Os03g22460, LOC_Os03g22570, LOC_Os03g22700, LOC_Os03g22780, LOC_Os03g22900, LOC_Os03g23030, LOC_Os03g23980, LOC_Os03g24290, LOC_Os03g24440, LOC_Os03g24770, LOC_Os03g24844, LOC_Os03g25110,
LOC_Os03g25130, LOC_Os03g25140, LOC_Os03g25190, LOC_Os03g25250, LOC_Os03g25260, LOC_Os03g25380, LOC_Os03g25470, LOC_Os03g25550, LOC_Os03g25820, LOC_Os03g26070, LOC_Os03g26220, LOC_Os03g26229, LOC_Os03g26250, LOC_Os03g26260, LOC_Os03g26791, LOC_Os03g26960, LOC_Os03g27110, LOC_Os03g27260, LOC_Os03g27290, LOC_Os03g27340, LOC_Os03g27460, LOC_Os03g27770, LOC_Os03g27880, LOC_Os03g29730, LOC_Os03g29830,
LOC_Os03g30050, LOC_Os03g30160, LOC_Os03g30400, LOC_Os03g30460, LOC_Os03g30530, LOC_Os03g30800, LOC_Os03g30870, LOC_Os03g31090, LOC_Os03g31134, LOC_Os03g31240, LOC_Os03g31340, LOC_Os03g32090, LOC_Os03g32150, LOC_Os03g32630, LOC_Os03g33570, LOC_Os03g35920, LOC_Os03g36470, LOC_Os03g36910, LOC_Os03g36960, LOC_Os03g37140, LOC_Os03g37730, LOC_Os03g38260, LOC_Os03g38350, LOC_Os03g38520, LOC_Os03g38800,
LOC_Os03g38860, LOC_Os03g38980, LOC_Os03g38990, LOC_Os03g39370, LOC_Os03g39380, LOC_Os03g39530, LOC_Os03g40180, LOC_Os03g40700, LOC_Os03g40930, LOC_Os03g41612, LOC_Os03g42100, LOC_Os03g42654, LOC_Os03g43420, LOC_Os03g43850, LOC_Os03g43910, LOC_Os03g44250, LOC_Os03g44260, LOC_Os03g44300, LOC_Os03g44500, LOC_Os03g44530, LOC_Os03g44560, LOC_Os03g44820, LOC_Os03g44880, LOC_Os03g44890, LOC_Os03g45410,
LOC_Os03g45800, LOC_Os03g46052, LOC_Os03g46190, LOC_Os03g46200, LOC_Os03g46310, LOC_Os03g46454, LOC_Os03g46530, LOC_Os03g46740, LOC_Os03g47260, LOC_Os03g48260, LOC_Os03g48520, LOC_Os03g48904, LOC_Os03g49126, LOC_Os03g49200, LOC_Os03g49210, LOC_Os03g49450, LOC_Os03g49485, LOC_Os03g49510, LOC_Os03g49520, LOC_Os03g49524, LOC_Os03g49560, LOC_Os03g49590, LOC_Os03g49700, LOC_Os03g50090, LOC_Os03g50100,
LOC_Os03g50110, LOC_Os03g50300, LOC_Os03g50364, LOC_Os03g50380, LOC_Os03g50390, LOC_Os03g50480, LOC_Os03g50570, LOC_Os03g50620, LOC_Os03g51020, LOC_Os03g51200, LOC_Os03g51520, LOC_Os03g51900, LOC_Os03g52280, LOC_Os03g52430, LOC_Os03g52475, LOC_Os03g52620, LOC_Os03g52760, LOC_Os03g52840, LOC_Os03g52890, LOC_Os03g52920, LOC_Os03g52940, LOC_Os03g53080, LOC_Os03g53220, LOC_Os03g53270, LOC_Os03g53350,
LOC_Os03g53500, LOC_Os03g53510, LOC_Os03g53730, LOC_Os03g53780, LOC_Os03g53880, LOC_Os03g54030, LOC_Os03g54084, LOC_Os03g54170, LOC_Os03g54860, LOC_Os03g54880, LOC_Os03g54890, LOC_Os03g55090, LOC_Os03g55130, LOC_Os03g55140, LOC_Os03g55330, LOC_Os03g55340, LOC_Os03g55730, LOC_Os03g55760, LOC_Os03g55784, LOC_Os03g55820, LOC_Os03g55880, LOC_Os03g55920, LOC_Os03g56090, LOC_Os03g56250, LOC_Os03g56400,
LOC_Os03g56590, LOC_Os03g56620, LOC_Os03g56670, LOC_Os03g56782, LOC_Os03g56830, LOC_Os03g57070, LOC_Os03g57130, LOC_Os03g57170, LOC_Os03g57190, LOC_Os03g57300, LOC_Os03g57680, LOC_Os03g57750, LOC_Os03g57870, LOC_Os03g58280, LOC_Os03g58430, LOC_Os03g58510, LOC_Os03g58520, LOC_Os03g58650, LOC_Os03g58720, LOC_Os03g58870, LOC_Os03g58900, LOC_Os03g59020, LOC_Os03g59530, LOC_Os03g59540, LOC_Os03g59550,
LOC_Os03g59560, LOC_Os03g59650, LOC_Os03g59670, LOC_Os03g59700, LOC_Os03g59710, LOC_Os03g59730, LOC_Os03g59990, LOC_Os03g60100, LOC_Os03g60240, LOC_Os03g60360, LOC_Os03g60400, LOC_Os03g60520, LOC_Os03g60740, LOC_Os03g60750, LOC_Os03g60760, LOC_Os03g60800, LOC_Os03g60910, LOC_Os03g60920, LOC_Os03g61019, LOC_Os03g61090, LOC_Os03g61130, LOC_Os03g61140, LOC_Os03g61210, LOC_Os03g61290, LOC_Os03g61330,
LOC_Os03g61340, LOC_Os03g61470, LOC_Os03g61480, LOC_Os03g61540, LOC_Os03g61550, LOC_Os03g62070, LOC_Os03g62110, LOC_Os03g62160, LOC_Os03g62680, LOC_Os03g62690, LOC_Os03g62730, LOC_Os03g63280, LOC_Os03g63290, LOC_Os03g63410, LOC_Os03g63420, LOC_Os03g63540, LOC_Os03g63550, LOC_Os03g63554, LOC_Os03g63580, LOC_Os03g63700, LOC_Os03g63730, LOC_Os03g63910, LOC_Os03g64080, LOC_Os03g64350, LOC_Os03g64370,
LOC_Os03g64390, LOC_Os04g01130, LOC_Os04g01290, LOC_Os04g01520, LOC_Os04g01600, LOC_Os04g01980, LOC_Os04g02650, LOC_Os04g02670, LOC_Os04g02690, LOC_Os04g04300, LOC_Os04g04310, LOC_Os04g04320, LOC_Os04g08060, LOC_Os04g08815, LOC_Os04g09450, LOC_Os04g11956, LOC_Os04g13210, LOC_Os04g14140, LOC_Os04g14370, LOC_Os04g14510, LOC_Os04g14550, LOC_Os04g14680, LOC_Os04g14860, LOC_Os04g17064, LOC_Os04g17120,
LOC_Os04g17700, LOC_Os04g18800, LOC_Os04g19850, LOC_Os04g20930, LOC_Os04g21360, LOC_Os04g21470, LOC_Os04g21650, LOC_Os04g21720, LOC_Os04g22060, LOC_Os04g23180, LOC_Os04g23739, LOC_Os04g24410, LOC_Os04g24520, LOC_Os04g24530, LOC_Os04g24610, LOC_Os04g26870, LOC_Os04g26890, LOC_Os04g28300, LOC_Os04g28880, LOC_Os04g29040, LOC_Os04g29469, LOC_Os04g30020, LOC_Os04g30780, LOC_Os04g30910, LOC_Os04g31270,
LOC_Os04g31804, LOC_Os04g31820, LOC_Os04g31870, LOC_Os04g32090, LOC_Os04g32300, LOC_Os04g32600, LOC_Os04g33280, LOC_Os04g33370, LOC_Os04g33470, LOC_Os04g33480, LOC_Os04g33710, LOC_Os04g33720, LOC_Os04g33840, LOC_Os04g33980, LOC_Os04g34030, LOC_Os04g34670, LOC_Os04g34970, LOC_Os04g35060, LOC_Os04g35080, LOC_Os04g35090, LOC_Os04g35200, LOC_Os04g35250, LOC_Os04g35260, LOC_Os04g35300, LOC_Os04g35650,
LOC_Os04g35760, LOC_Os04g36050, LOC_Os04g36600, LOC_Os04g36610, LOC_Os04g36720, LOC_Os04g36850, LOC_Os04g37680, LOC_Os04g37690, LOC_Os04g37790, LOC_Os04g37960, LOC_Os04g38060, LOC_Os04g38250, LOC_Os04g38330, LOC_Os04g38560, LOC_Os04g38600, LOC_Os04g38630, LOC_Os04g38700, LOC_Os04g38930, LOC_Os04g39050, LOC_Os04g39160, LOC_Os04g39220, LOC_Os04g39610, LOC_Os04g39650, LOC_Os04g39660, LOC_Os04g39670,
LOC_Os04g39770, LOC_Os04g40040, LOC_Os04g40130, LOC_Os04g40750, LOC_Os04g40840, LOC_Os04g40850, LOC_Os04g40880, LOC_Os04g40900, LOC_Os04g41020, LOC_Os04g41229, LOC_Os04g42020, LOC_Os04g42030, LOC_Os04g42280, LOC_Os04g42580, LOC_Os04g42690, LOC_Os04g42870, LOC_Os04g42880, LOC_Os04g43340, LOC_Os04g43370, LOC_Os04g43400, LOC_Os04g43580, LOC_Os04g43690, LOC_Os04g43700, LOC_Os04g44060, LOC_Os04g44110,
LOC_Os04g44290, LOC_Os04g44400, LOC_Os04g44540, LOC_Os04g44550, LOC_Os04g44670, LOC_Os04g44710, LOC_Os04g44760, LOC_Os04g44780, LOC_Os04g45340, LOC_Os04g45350, LOC_Os04g45750, LOC_Os04g45810, LOC_Os04g45821, LOC_Os04g45900, LOC_Os04g45910, LOC_Os04g45940, LOC_Os04g46079, LOC_Os04g46100, LOC_Os04g46110, LOC_Os04g46190, LOC_Os04g46370, LOC_Os04g46380, LOC_Os04g46384, LOC_Os04g46620, LOC_Os04g46770,
LOC_Os04g47270, LOC_Os04g47380, LOC_Os04g47470, LOC_Os04g47590, LOC_Os04g47640, LOC_Os04g47700, LOC_Os04g47830, LOC_Os04g47900, LOC_Os04g48010, LOC_Os04g48060, LOC_Os04g48140, LOC_Os04g48230, LOC_Os04g48330, LOC_Os04g49050, LOC_Os04g49110, LOC_Os04g49180, LOC_Os04g49220, LOC_Os04g49500, LOC_Os04g49860, LOC_Os04g50090, LOC_Os04g50212, LOC_Os04g50660, LOC_Os04g50780, LOC_Os04g50790, LOC_Os04g51180,
LOC_Os04g51240, LOC_Os04g51700, LOC_Os04g51900, LOC_Os04g51960, LOC_Os04g52060, LOC_Os04g52100, LOC_Os04g52130, LOC_Os04g52164, LOC_Os04g52300, LOC_Os04g52420, LOC_Os04g52580, LOC_Os04g52800, LOC_Os04g52850, LOC_Os04g53170, LOC_Os04g53330, LOC_Os04g53340, LOC_Os04g53440, LOC_Os04g53530, LOC_Os04g53612, LOC_Os04g53620, LOC_Os04g53730, LOC_Os04g53930, LOC_Os04g54340, LOC_Os04g54410, LOC_Os04g54420,
LOC_Os04g54564, LOC_Os04g54570, LOC_Os04g54610, LOC_Os04g54630, LOC_Os04g54850, LOC_Os04g54900, LOC_Os04g54930, LOC_Os04g55220, LOC_Os04g55280, LOC_Os04g55570, LOC_Os04g55610, LOC_Os04g55860, LOC_Os04g56320, LOC_Os04g56490, LOC_Os04g56640, LOC_Os04g56710, LOC_Os04g56760, LOC_Os04g56770, LOC_Os04g56900, LOC_Os04g57140, LOC_Os04g57150, LOC_Os04g57370, LOC_Os04g58130, LOC_Os04g58720, LOC_Os04g58734,
LOC_Os04g58790, LOC_Os04g58990, LOC_Os04g59030, LOC_Os04g59460, LOC_Os04g59570, LOC_Os05g01190, LOC_Os05g01420, LOC_Os05g01470, LOC_Os05g01920, LOC_Os05g01994, LOC_Os05g02140, LOC_Os05g02730, LOC_Os05g02760, LOC_Os05g02810, LOC_Os05g02820, LOC_Os05g03000, LOC_Os05g03020, LOC_Os05g03030, LOC_Os05g03070, LOC_Os05g03080, LOC_Os05g03160, LOC_Os05g03200, LOC_Os05g03550, LOC_Os05g03620, LOC_Os05g03865

Regulon: LOC_Os11g13840 targets
Family: ERF
